A KEGG organism pathway
Organism: Prevotella jejuni (Prokaryotes > Bacteria > Bacteroidota > Prevotella)
The steps and any description are KEGG's general ones. This genome's genes are matched to them by orthology.

Reaction sequence 1 (genes listed for only part of it):
1) D-Glyceraldehyde 3-phosphate + Pyruvate <=> 1-Deoxy-D-xylulose 5-phosphate. Pyruvate + D-Glyceraldehyde 3-phosphate <=> 1-Deoxy-D-xylulose 5-phosphate + CO2 (R05636, EC 2.2.1.7). Catalysed by 1-deoxy-D-xylulose-5-phosphate synthase: CRM71_03225, dxs (CRM71_06640).
2) 1-Deoxy-D-xylulose 5-phosphate => 2-C-Methyl-D-erythritol 4-phosphate. 2-C-Methyl-D-erythritol 4-phosphate + NADP+ <=> 1-Deoxy-D-xylulose 5-phosphate + NADPH + H+ (R05688, EC 1.1.1.267). Catalysed by 1-deoxy-D-xylulose-5-phosphate reductoisomerase: CRM71_01230.
3) 2-C-Methyl-D-erythritol 4-phosphate => 4-(Cytidine 5'-diphospho)-2-C-methyl-D-erythritol. 2-C-Methyl-D-erythritol 4-phosphate + CTP <=> 4-(Cytidine 5'-diphospho)-2-C-methyl-D-erythritol + Diphosphate (R05633, EC 2.7.7.60). Catalysed by 2-C-methyl-D-erythritol 4-phosphate cytidylyltransferase: CRM71_00620.
4) 4-(Cytidine 5'-diphospho)-2-C-methyl-D-erythritol => 2-Phospho-4-(cytidine 5'-diphospho)-2-C-methyl-D-erythritol. 4-(Cytidine 5'-diphospho)-2-C-methyl-D-erythritol + ATP <=> 2-Phospho-4-(cytidine 5'-diphospho)-2-C-methyl-D-erythritol + ADP (R05634, EC 2.7.1.148). Catalysed by 4-diphosphocytidyl-2-C-methyl-D-erythritol kinase: CRM71_10745.
5) 2-Phospho-4-(cytidine 5'-diphospho)-2-C-methyl-D-erythritol => 2-C-Methyl-D-erythritol 2,4-cyclodiphosphate. 2-Phospho-4-(cytidine 5'-diphospho)-2-C-methyl-D-erythritol <=> 2-C-Methyl-D-erythritol 2,4-cyclodiphosphate + CMP (R05637, EC 4.6.1.12). Catalysed by 2-C-methyl-D-erythritol 2,4-cyclodiphosphate synthase: CRM71_00450.
6) 2-C-Methyl-D-erythritol 2,4-cyclodiphosphate => 1-Hydroxy-2-methyl-2-butenyl 4-diphosphate. 2-C-Methyl-D-erythritol 2,4-cyclodiphosphate + 2 Reduced ferredoxin <=> 1-Hydroxy-2-methyl-2-butenyl 4-diphosphate + H2O + 2 Oxidized ferredoxin (R08689, EC 1.17.7.1). Catalysed by (E)-4-hydroxy-3-methylbut-2-enyl-diphosphate synthase: CRM71_08560. Alternatively: 1-Hydroxy-2-methyl-2-butenyl 4-diphosphate + H2O + Oxidized flavodoxin <=> 2-C-Methyl-D-erythritol 2,4-cyclodiphosphate + Reduced flavodoxin (R10859, EC 1.17.7.3). Catalysed by (E)-4-hydroxy-3-methylbut-2-enyl-diphosphate synthase: CRM71_08560.
7) 1-Hydroxy-2-methyl-2-butenyl 4-diphosphate => Isopentenyl diphosphate. 1-Hydroxy-2-methyl-2-butenyl 4-diphosphate + 2 Reduced ferredoxin + 2 H+ <=> Isopentenyl diphosphate + 2 Oxidized ferredoxin + H2O (R05884, EC 1.17.7.4). Catalysed by 4-hydroxy-3-methylbut-2-en-1-yl diphosphate reductase: CRM71_15140.
8) Isopentenyl diphosphate <=> Dimethylallyl diphosphate. Reaction R01123. No gene is listed for this step.

Reaction sequence 2:
1) Dimethylallyl diphosphate + Isopentenyl diphosphate => Geranyl diphosphate. Dimethylallyl diphosphate + Isopentenyl diphosphate <=> Diphosphate + Geranyl diphosphate (R01658, EC 2.5.1.1). Catalysed by geranylgeranyl diphosphate synthase, type II: CRM71_12440.
2) Geranyl diphosphate + Isopentenyl diphosphate => trans,trans-Farnesyl diphosphate. Geranyl diphosphate + Isopentenyl diphosphate <=> Diphosphate + trans,trans-Farnesyl diphosphate (R02003, EC 2.5.1.10). Catalysed by geranylgeranyl diphosphate synthase, type II: CRM71_12440.
3) trans,trans-Farnesyl diphosphate + Isopentenyl diphosphate => Geranylgeranyl diphosphate. trans,trans-Farnesyl diphosphate + Isopentenyl diphosphate <=> Diphosphate + Geranylgeranyl diphosphate (R02061, EC 2.5.1.29). Catalysed by geranylgeranyl diphosphate synthase, type II: CRM71_12440.

Further reactions:
  1-Hydroxy-2-methyl-2-butenyl 4-diphosphate => Dimethylallyl diphosphate. Dimethylallyl diphosphate + 2 Oxidized ferredoxin + H2O <=> 1-Hydroxy-2-methyl-2-butenyl 4-diphosphate + 2 Reduced ferredoxin + 2 H+ (R08210, EC 1.17.7.4). Catalysed by 4-hydroxy-3-methylbut-2-en-1-yl diphosphate reductase: CRM71_15140.
  trans,trans-Farnesyl diphosphate => di-trans,poly-cis-Undecaprenyl diphosphate. trans,trans-Farnesyl diphosphate + 8 Isopentenyl diphosphate <=> di-trans,poly-cis-Undecaprenyl diphosphate + 8 Diphosphate (R06447, EC 2.5.1.31). Catalysed by undecaprenyl diphosphate synthase: CRM71_07985.
  trans,trans-Farnesyl diphosphate => all-trans-Octaprenyl diphosphate. trans,trans-Farnesyl diphosphate + 5 Isopentenyl diphosphate <=> all-trans-Octaprenyl diphosphate + 5 Diphosphate (R09248, EC 2.5.1.90). Catalysed by octaprenyl-diphosphate synthase: CRM71_08640.

This pathway is Terpenoid backbone biosynthesis - Prevotella jejuni.
KEGG pathway pje00900
Class: Metabolism > Metabolism of terpenoids and polyketides
